Lanosterol biosynthesis in Centella asiatica

Class: Terpene metabolism. Proteins placed by automatic annotation (unreviewed entries).

Sub-pathway: lanosterol from farnesyl diphosphate
Step 1 of 3: squalene synthase (EC 2.5.1.21). Genes: SQS (Q5S266)
  2 (2E,6E)-farnesyl diphosphate + NADH + H(+) = squalene + 2 diphosphate + NAD(+) [RHEA:32299]
  2 (2E,6E)-farnesyl diphosphate + NADPH + H(+) = squalene + 2 diphosphate + NADP(+) [RHEA:32295]
Step 2 of 3: squalene monooxygenase (EC 1.14.14.17). Genes: A0A678V6H1
  squalene + reduced [NADPH--hemoprotein reductase] + O2 = (S)-2,3-epoxysqualene + oxidized [NADPH--hemoprotein reductase] + H2O + H(+) [RHEA:25282]
